A KEGG organism pathway
Organism: Trichlorobacter lovleyi (Prokaryotes > Bacteria > Thermodesulfobacteriota > Trichlorobacter)
Derived from the reference map by orthology, which does not show that the pathway is active here.

## Reaction sequence 1
Step 1: Acetyl-[acyl-carrier protein] + Malonyl-[acyl-carrier protein] => Acetoacetyl-[acp]. Acetyl-[acyl-carrier protein] + Malonyl-[acyl-carrier protein] <=> Acetoacetyl-[acp] + CO2 + Acyl-carrier protein (R04355, EC 2.3.1.179). Catalysed by 3-oxoacyl-[acyl-carrier-protein] synthase II: Glov_1934, Glov_2192, Glov_2193.
Step 2: Acetoacetyl-[acp] <=> (3R)-3-Hydroxybutanoyl-[acyl-carrier protein]. (3R)-3-Hydroxybutanoyl-[acyl-carrier protein] + NADP+ <=> Acetoacetyl-[acp] + NADPH + H+ (R04533, EC 1.1.1.100). Catalysed by 3-oxoacyl-[acyl-carrier protein] reductase: Glov_1936, Glov_2194.
Step 3: (3R)-3-Hydroxybutanoyl-[acyl-carrier protein] <=> But-2-enoyl-[acyl-carrier protein]. (3R)-3-Hydroxybutanoyl-[acyl-carrier protein] <=> But-2-enoyl-[acyl-carrier protein] + H2O (R04428, EC 4.2.1.59). Catalysed by 3-hydroxyacyl-[acyl-carrier-protein] dehydratase: Glov_0763, Glov_1937, Glov_2191.
Step 4: But-2-enoyl-[acyl-carrier protein] <=> Butyryl-[acp]. Butyryl-[acp] + NAD+ <=> But-2-enoyl-[acyl-carrier protein] + NADH + H+ (R04429, EC 1.3.1.9). Catalysed by enoyl-[acyl-carrier protein] reductase I: Glov_2912, Glov_3422. Alternatively: Butyryl-[acp] + NADP+ <=> But-2-enoyl-[acyl-carrier protein] + NADPH + H+ (R04430, EC 1.3.1.10). Catalysed by enoyl-[acyl-carrier protein] reductase I: Glov_2912, Glov_3422.
Step 5: Butyryl-[acp] + Malonyl-[acyl-carrier protein] => 3-Oxohexanoyl-[acp]. Butyryl-[acp] + Malonyl-[acyl-carrier protein] <=> 3-Oxohexanoyl-[acp] + CO2 + Acyl-carrier protein (R04952, EC 2.3.1.179). Catalysed by 3-oxoacyl-[acyl-carrier-protein] synthase II: Glov_1934, Glov_2192, Glov_2193.
Step 6: 3-Oxohexanoyl-[acp] <=> (3R)-3-Hydroxyhexanoyl-[acyl-carrier protein]. (3R)-3-Hydroxyhexanoyl-[acyl-carrier protein] + NADP+ <=> 3-Oxohexanoyl-[acp] + NADPH + H+ (R04953, EC 1.1.1.100). Catalysed by 3-oxoacyl-[acyl-carrier protein] reductase: Glov_1936, Glov_2194.
Step 7: (3R)-3-Hydroxyhexanoyl-[acyl-carrier protein] <=> trans-Hex-2-enoyl-[acp]. (3R)-3-Hydroxyhexanoyl-[acyl-carrier protein] <=> trans-Hex-2-enoyl-[acp] + H2O (R04954, EC 4.2.1.59). Catalysed by 3-hydroxyacyl-[acyl-carrier-protein] dehydratase: Glov_0763, Glov_1937, Glov_2191.
Step 8: trans-Hex-2-enoyl-[acp] <=> Hexanoyl-[acp]. Hexanoyl-[acp] + NAD+ <=> trans-Hex-2-enoyl-[acp] + NADH + H+ (R04955, EC 1.3.1.9). Catalysed by enoyl-[acyl-carrier protein] reductase I: Glov_2912, Glov_3422. Alternatively: Hexanoyl-[acp] + NADP+ <=> trans-Hex-2-enoyl-[acp] + NADPH + H+ (R04956, EC 1.3.1.10). Catalysed by enoyl-[acyl-carrier protein] reductase I: Glov_2912, Glov_3422.
Step 9: Hexanoyl-[acp] + Malonyl-[acyl-carrier protein] => 3-Oxooctanoyl-[acp]. Hexanoyl-[acp] + Malonyl-[acyl-carrier protein] <=> 3-Oxooctanoyl-[acp] + CO2 + Acyl-carrier protein (R04957, EC 2.3.1.179). Catalysed by 3-oxoacyl-[acyl-carrier-protein] synthase II: Glov_1934, Glov_2192, Glov_2193.
Step 10: 3-Oxooctanoyl-[acp] <=> (3R)-3-Hydroxyoctanoyl-[acyl-carrier protein]. (3R)-3-Hydroxyoctanoyl-[acyl-carrier protein] + NADP+ <=> 3-Oxooctanoyl-[acp] + NADPH + H+ (R04536, EC 1.1.1.100). Catalysed by 3-oxoacyl-[acyl-carrier protein] reductase: Glov_1936, Glov_2194.
Step 11: (3R)-3-Hydroxyoctanoyl-[acyl-carrier protein] <=> trans-Oct-2-enoyl-[acp]. (3R)-3-Hydroxyoctanoyl-[acyl-carrier protein] <=> trans-Oct-2-enoyl-[acp] + H2O (R04537, EC 4.2.1.59). Catalysed by 3-hydroxyacyl-[acyl-carrier-protein] dehydratase: Glov_0763, Glov_1937, Glov_2191.
Step 12: trans-Oct-2-enoyl-[acp] <=> Octanoyl-[acp]. Octanoyl-[acp] + NAD+ <=> trans-Oct-2-enoyl-[acp] + NADH + H+ (R04958, EC 1.3.1.9). Catalysed by enoyl-[acyl-carrier protein] reductase I: Glov_2912, Glov_3422. Alternatively: Octanoyl-[acp] + NADP+ <=> trans-Oct-2-enoyl-[acp] + NADPH + H+ (R04959, EC 1.3.1.10). Catalysed by enoyl-[acyl-carrier protein] reductase I: Glov_2912, Glov_3422.
Step 13: Octanoyl-[acp] + Malonyl-[acyl-carrier protein] => 3-Oxodecanoyl-[acp]. Octanoyl-[acp] + Malonyl-[acyl-carrier protein] <=> 3-Oxodecanoyl-[acp] + CO2 + Acyl-carrier protein (R04960, EC 2.3.1.179). Catalysed by 3-oxoacyl-[acyl-carrier-protein] synthase II: Glov_1934, Glov_2192, Glov_2193.
Step 14: 3-Oxodecanoyl-[acp] <=> (3R)-3-Hydroxydecanoyl-[acyl-carrier protein]. (3R)-3-Hydroxydecanoyl-[acyl-carrier protein] + NADP+ <=> 3-Oxodecanoyl-[acp] + NADPH (R04534, EC 1.1.1.100). Catalysed by 3-oxoacyl-[acyl-carrier protein] reductase: Glov_1936, Glov_2194.
Step 15: (3R)-3-Hydroxydecanoyl-[acyl-carrier protein] <=> trans-Dec-2-enoyl-[acp]. (3R)-3-Hydroxydecanoyl-[acyl-carrier protein] <=> trans-Dec-2-enoyl-[acp] + H2O (R04535, EC 4.2.1.59). Catalysed by 3-hydroxyacyl-[acyl-carrier-protein] dehydratase: Glov_0763, Glov_1937, Glov_2191.
Step 16: trans-Dec-2-enoyl-[acp] <=> Decanoyl-[acp]. Decanoyl-[acp] + NAD+ <=> trans-Dec-2-enoyl-[acp] + NADH + H+ (R04961, EC 1.3.1.9). Catalysed by enoyl-[acyl-carrier protein] reductase I: Glov_2912, Glov_3422. Alternatively: Decanoyl-[acp] + NADP+ <=> trans-Dec-2-enoyl-[acp] + NADPH + H+ (R04962, EC 1.3.1.10). Catalysed by enoyl-[acyl-carrier protein] reductase I: Glov_2912, Glov_3422.
Step 17: Decanoyl-[acp] + Malonyl-[acyl-carrier protein] => 3-Oxododecanoyl-[acp]. Decanoyl-[acp] + Malonyl-[acyl-carrier protein] <=> 3-Oxododecanoyl-[acp] + CO2 + Acyl-carrier protein (R04963, EC 2.3.1.179). Catalysed by 3-oxoacyl-[acyl-carrier-protein] synthase II: Glov_1934, Glov_2192, Glov_2193.
Step 18: 3-Oxododecanoyl-[acp] <=> (3R)-3-Hydroxydodecanoyl-[acyl-carrier protein]. (3R)-3-Hydroxydodecanoyl-[acyl-carrier protein] + NADP+ <=> 3-Oxododecanoyl-[acp] + NADPH + H+ (R04964, EC 1.1.1.100). Catalysed by 3-oxoacyl-[acyl-carrier protein] reductase: Glov_1936, Glov_2194.
Step 19: (3R)-3-Hydroxydodecanoyl-[acyl-carrier protein] <=> trans-Dodec-2-enoyl-[acp]. (3R)-3-Hydroxydodecanoyl-[acyl-carrier protein] <=> trans-Dodec-2-enoyl-[acp] + H2O (R04965, EC 4.2.1.59). Catalysed by 3-hydroxyacyl-[acyl-carrier-protein] dehydratase: Glov_0763, Glov_1937, Glov_2191.
Step 20: trans-Dodec-2-enoyl-[acp] <=> Dodecanoyl-[acyl-carrier protein]. Dodecanoyl-[acyl-carrier protein] + NAD+ <=> trans-Dodec-2-enoyl-[acp] + NADH + H+ (R04724, EC 1.3.1.9). Catalysed by enoyl-[acyl-carrier protein] reductase I: Glov_2912, Glov_3422. Alternatively: Dodecanoyl-[acyl-carrier protein] + NADP+ <=> trans-Dodec-2-enoyl-[acp] + NADPH + H+ (R04725, EC 1.3.1.10). Catalysed by enoyl-[acyl-carrier protein] reductase I: Glov_2912, Glov_3422.
Step 21: Dodecanoyl-[acyl-carrier protein] + Malonyl-[acyl-carrier protein] => 3-Oxotetradecanoyl-[acp]. Dodecanoyl-[acyl-carrier protein] + Malonyl-[acyl-carrier protein] <=> 3-Oxotetradecanoyl-[acp] + CO2 + Acyl-carrier protein (R04726, EC 2.3.1.179). Catalysed by 3-oxoacyl-[acyl-carrier-protein] synthase II: Glov_1934, Glov_2192, Glov_2193.
Step 22: 3-Oxotetradecanoyl-[acp] <=> (3R)-3-Hydroxytetradecanoyl-[acyl-carrier protein]. (3R)-3-Hydroxytetradecanoyl-[acyl-carrier protein] + NADP+ <=> 3-Oxotetradecanoyl-[acp] + NADPH + H+ (R04566, EC 1.1.1.100). Catalysed by 3-oxoacyl-[acyl-carrier protein] reductase: Glov_1936, Glov_2194.
Step 23: (3R)-3-Hydroxytetradecanoyl-[acyl-carrier protein] <=> trans-Tetradec-2-enoyl-[acp]. (3R)-3-Hydroxytetradecanoyl-[acyl-carrier protein] <=> trans-Tetradec-2-enoyl-[acp] + H2O (R04568, EC 4.2.1.59). Catalysed by 3-hydroxyacyl-[acyl-carrier-protein] dehydratase: Glov_0763, Glov_1937, Glov_2191.
Step 24: trans-Tetradec-2-enoyl-[acp] <=> Tetradecanoyl-[acp]. Tetradecanoyl-[acp] + NAD+ <=> trans-Tetradec-2-enoyl-[acp] + NADH + H+ (R04966, EC 1.3.1.9). Catalysed by enoyl-[acyl-carrier protein] reductase I: Glov_2912, Glov_3422. Alternatively: Tetradecanoyl-[acp] + NADP+ <=> trans-Tetradec-2-enoyl-[acp] + NADPH + H+ (R04967, EC 1.3.1.10). Catalysed by enoyl-[acyl-carrier protein] reductase I: Glov_2912, Glov_3422.
Step 25: Tetradecanoyl-[acp] + Malonyl-[acyl-carrier protein] => 3-Oxohexadecanoyl-[acp]. Tetradecanoyl-[acp] + Malonyl-[acyl-carrier protein] <=> 3-Oxohexadecanoyl-[acp] + CO2 + Acyl-carrier protein (R04968, EC 2.3.1.179). Catalysed by 3-oxoacyl-[acyl-carrier-protein] synthase II: Glov_1934, Glov_2192, Glov_2193.
Step 26: 3-Oxohexadecanoyl-[acp] <=> (3R)-3-Hydroxypalmitoyl-[acyl-carrier protein]. (3R)-3-Hydroxypalmitoyl-[acyl-carrier protein] + NADP+ <=> 3-Oxohexadecanoyl-[acp] + NADPH + H+ (R04543, EC 1.1.1.100). Catalysed by 3-oxoacyl-[acyl-carrier protein] reductase: Glov_1936, Glov_2194.
Step 27: (3R)-3-Hydroxypalmitoyl-[acyl-carrier protein] <=> trans-Hexadec-2-enoyl-[acp]. (3R)-3-Hydroxypalmitoyl-[acyl-carrier protein] <=> trans-Hexadec-2-enoyl-[acp] + H2O (R04544, EC 4.2.1.59). Catalysed by 3-hydroxyacyl-[acyl-carrier-protein] dehydratase: Glov_0763, Glov_1937, Glov_2191.
Step 28: trans-Hexadec-2-enoyl-[acp] <=> Hexadecanoyl-[acp]. Hexadecanoyl-[acp] + NAD+ <=> trans-Hexadec-2-enoyl-[acp] + NADH + H+ (R04969, EC 1.3.1.9). Catalysed by enoyl-[acyl-carrier protein] reductase I: Glov_2912, Glov_3422. Alternatively: Hexadecanoyl-[acp] + NADP+ <=> trans-Hexadec-2-enoyl-[acp] + NADPH + H+ (R04970, EC 1.3.1.10). Catalysed by enoyl-[acyl-carrier protein] reductase I: Glov_2912, Glov_3422.

## Reaction sequence 2 (genes listed for only part of it)
Step 1: Acetyl-CoA <=> Malonyl-CoA. ATP + Acetyl-CoA + HCO3- <=> ADP + Orthophosphate + Malonyl-CoA (R00742, EC 6.4.1.2). Catalysed by acetyl-CoA carboxylase, biotin carboxylase subunit: Glov_1598; acetyl-CoA carboxylase carboxyl transferase subunit alpha: Glov_2724; acetyl-CoA carboxylase carboxyl transferase subunit beta: Glov_1237; acetyl-CoA carboxylase biotin carboxyl carrier protein: Glov_1597.
Step 2: Malonyl-CoA => Malonyl-[acyl-carrier protein]. Malonyl-CoA + Acyl-carrier protein <=> CoA + Malonyl-[acyl-carrier protein] (R01626, EC 2.3.1.39). Catalysed by [acyl-carrier-protein] S-malonyltransferase: Glov_1938, Glov_2202.
Step 3: From the substrate of step 1: Acetyl-CoA => Acetyl-[acyl-carrier protein]. Reaction R01624. No gene is listed for this step.
Step 4: Acetyl-[acyl-carrier protein] + Malonyl-[acyl-carrier protein] => Acetoacetyl-[acp]. Reaction R04355 (Glov_1934, Glov_2192, Glov_2193), as in step 1 of reaction sequence 1.
Alternative to steps 3-4: Acetyl-CoA + Malonyl-[acyl-carrier protein] => Acetoacetyl-[acp]. Acetyl-CoA + Malonyl-[acyl-carrier protein] <=> Acetoacetyl-[acp] + CoA + CO2 (R10707, EC 2.3.1.180). Catalysed by 3-oxoacyl-[acyl-carrier-protein] synthase III: Glov_0418, Glov_1939, Glov_2408, Glov_2418.

## Further reactions
Acyl-[acyl-carrier protein] + Malonyl-[acyl-carrier protein] => 3-Oxoacyl-[acyl-carrier protein]. Acyl-[acyl-carrier protein] + Malonyl-[acyl-carrier protein] <=> 3-Oxoacyl-[acyl-carrier protein] + CO2 + Acyl-carrier protein (R02768, EC 2.3.1.179). Catalysed by 3-oxoacyl-[acyl-carrier-protein] synthase II: Glov_1934, Glov_2192, Glov_2193.
3-Oxoacyl-[acyl-carrier protein] <=> (3R)-3-Hydroxyacyl-[acyl-carrier protein]. (3R)-3-Hydroxyacyl-[acyl-carrier protein] + NADP+ <=> 3-Oxoacyl-[acyl-carrier protein] + NADPH + H+ (R02767, EC 1.1.1.100). Catalysed by 3-oxoacyl-[acyl-carrier protein] reductase: Glov_1936, Glov_2194.
(3R)-3-Hydroxyacyl-[acyl-carrier protein] <=> trans-2,3-Dehydroacyl-[acyl-carrier protein]. (3R)-3-Hydroxyacyl-[acyl-carrier protein] <=> trans-2,3-Dehydroacyl-[acyl-carrier protein] + H2O (R10208, EC 4.2.1.59). Catalysed by 3-hydroxyacyl-[acyl-carrier-protein] dehydratase: Glov_0763, Glov_1937, Glov_2191.
trans-2,3-Dehydroacyl-[acyl-carrier protein] <=> Acyl-[acyl-carrier protein]. Acyl-[acyl-carrier protein] + NAD+ <=> trans-2,3-Dehydroacyl-[acyl-carrier protein] + NADH + H+ (R01403, EC 1.3.1.9). Catalysed by enoyl-[acyl-carrier protein] reductase I: Glov_2912, Glov_3422.
trans-2,3-Dehydroacyl-[acyl-carrier protein] <=> Acyl-[acyl-carrier protein]. Acyl-[acyl-carrier protein] + NADP+ <=> trans-2,3-Dehydroacyl-[acyl-carrier protein] + NADPH + H+ (R01404, EC 1.3.1.10). Catalysed by enoyl-[acyl-carrier protein] reductase I: Glov_2912, Glov_3422.
Hexadecanoyl-[acp] + Malonyl-[acyl-carrier protein] => 3-Oxostearoyl-[acp]. Hexadecanoyl-[acp] + Malonyl-[acyl-carrier protein] <=> 3-Oxostearoyl-[acp] + Acyl-carrier protein + CO2 (R07762, EC 2.3.1.179). Catalysed by 3-oxoacyl-[acyl-carrier-protein] synthase II: Glov_1934, Glov_2192, Glov_2193.
3-Oxostearoyl-[acp] <=> (3R)-3-Hydroxyoctadecanoyl-[acyl-carrier protein]. 3-Oxostearoyl-[acp] + NADPH + H+ <=> (3R)-3-Hydroxyoctadecanoyl-[acyl-carrier protein] + NADP+ (R07763, EC 1.1.1.100). Catalysed by 3-oxoacyl-[acyl-carrier protein] reductase: Glov_1936, Glov_2194.
(3R)-3-Hydroxyoctadecanoyl-[acyl-carrier protein] <=> (2E)-Octadecenoyl-[acp]. (3R)-3-Hydroxyoctadecanoyl-[acyl-carrier protein] <=> (2E)-Octadecenoyl-[acp] + H2O (R07764, EC 2.3.1.-, 4.2.1.-). Catalysed by 3-hydroxyacyl-[acyl-carrier-protein] dehydratase: Glov_0763, Glov_1937, Glov_2191.
(2E)-Octadecenoyl-[acp] <=> Octadecanoyl-[acyl-carrier protein]. (2E)-Octadecenoyl-[acp] + NADH + H+ <=> Octadecanoyl-[acyl-carrier protein] + NAD+ (R07765, EC 1.3.1.9). Catalysed by enoyl-[acyl-carrier protein] reductase I: Glov_2912, Glov_3422.

## Other genes on the map
Glov_1935: acyl carrier protein [K02078]
Glov_2206: phosphopantetheine-binding [K02078]
Glov_2402: phosphopantetheine-binding [K02078]
Glov_2415: phosphopantetheine-binding [K02078]
Glov_2417: phosphopantetheine-binding [K02078]
Glov_2419: phosphopantetheine-binding [K02078]

The pathway described above: Fatty acid biosynthesis - Trichlorobacter lovleyi
KEGG pathway glo00061
Class: Metabolism > Lipid metabolism

## Modules complete in this genome
Fatty acid biosynthesis, initiation (M00082)
Fatty acid biosynthesis, elongation (M00083)
